Ubiquinone and other terpenoid-quinone biosynthesis in Bacteroides fragilis BOB25
Subsystem of AGORA2 Bacteroides fragilis BOB25, a genome-scale metabolic model of Bacteroides fragilis BOB25, version 2.01. It holds 23 reactions and 5 genes.

reaction | equation | compartment | EC | gene rule | PMID
CHRPL: Chorismate pyruvate lyase | chorismate -> 4-hydroxybenzoate + Pyruvate | cytosol | 4.1.3.40 | - | -
HBZOPT: Hydroxybenzoate octaprenyltransferase | 4-hydroxybenzoate + all-trans-Octaprenyl diphosphate -> 3-Octaprenyl-4-hydroxybenzoate + Diphosphate | cytosol | 2.5.1.39 | - | -
OPHBDC: Octaprenyl-hydroxybenzoate decarboxylase | 3-Octaprenyl-4-hydroxybenzoate + H+ -> 2-Octaprenylphenol + CO2 | cytosol | 4.1.1.- | - | -
OPHHX3: 2-Octaprenylphenol hydroxylase (anaerobic) | 2-Octaprenylphenol + 2 ATP + 3 H2O + NAD+ -> 2-Octaprenyl-6-hydroxyphenol + 2 ADP + 3 H+ + NADH + 2 phosphate | cytosol | - | - | -
OHPHM: 2-octaprenyl-6-hydroxyphenol methylase | 2-Octaprenyl-6-hydroxyphenol + S-Adenosyl-L-methionine -> 2-Octaprenyl-6-methoxyphenol + S-Adenosyl-L-homocysteine + H+ | cytosol | 2.1.1.222, 2.1.1.64 | - | -
OMPHHX3: 2-octaprenyl-6-methoxyphenol hydroxylase (anaerobic) | 2-Octaprenyl-6-methoxyphenol + 2 ATP + 3 H2O + NAD+ -> 2-Octaprenyl-6-methoxy-1,4-benzoquinol + 2 ADP + 3 H+ + NADH + 2 phosphate | cytosol | 1.14.13.- | - | -
OMBZLM: 2-Octaprenyl-6-methoxy-benzoquinol methylase | 2-Octaprenyl-6-methoxy-1,4-benzoquinol + S-Adenosyl-L-methionine -> 2-Octaprenyl-3-methyl-6-methoxy- 1,4-benzoquinol + S-Adenosyl-L-homocysteine + H+ | cytosol | 2.1.1.201 | - | -
OMMBLHX3: 2-Octaprenyl-3-methyl-6-methoxy-1,4-benzoquinol hydroxylase (anaerobic) | 2-Octaprenyl-3-methyl-6-methoxy- 1,4-benzoquinol + 2 ATP + 3 H2O + NAD+ -> 2-Octaprenyl-3-methyl-5-hydroxy-6-methoxy-1,4-benzoquinol + 2 ADP + 3 H+ + NADH + 2 phosphate | cytosol | 1.14.13.- | - | -
DMQMT: 3-Dimethylubiquinonol 3-methyltransferase | 2-Octaprenyl-3-methyl-5-hydroxy-6-methoxy-1,4-benzoquinol + S-Adenosyl-L-methionine -> S-Adenosyl-L-homocysteine + H+ + Ubiquinol-8 | cytosol | 2.1.1.64 | - | -
AMMQT72: S-adenosylmethione,2-demthylmenaquinone methyltransferase (menaquinone 7) | S-Adenosyl-L-homocysteine + Menaquinol 7 + NADP+ -> 2-Demethylmenaquinone 7 + S-Adenosyl-L-methionine + NADPH | cytosol | - | - | -
DHNAOT7: 1,4-dihydroxy-2-naphthoate polyprenyltransferase | 2-Demethylmenaquinone 7 + CO2 + NADH + Diphosphate -> 1,4-Dihydroxy-2-naphthoate + all-trans-Heptaprenyl diphosphate + NAD+ | cytosol | 2.5.1.74 | - | -
DHNAOT: 1,4-dihydroxy-2-naphthoate octaprenyltransferase | 1,4-Dihydroxy-2-naphthoate + all-trans-Octaprenyl diphosphate -> 2-Demethylmenaquinone 8 + CO2 + H+ + Diphosphate | cytosol | - | - | -
AMMQT8r: S-adenosylmethione:2-demthylmenaquinone methyltransferase (menaquinone 8) | 2-Demethylmenaquinone 8 + S-Adenosyl-L-methionine <-> S-Adenosyl-L-homocysteine + H+ + Menaquinone 8 | cytosol | - | - | -
DHNAOT4: 1,4-dihydroxy-2-naphthoate octaprenyltransferase | 1,4-Dihydroxy-2-naphthoate + H+ + all-trans-Octaprenyl diphosphate -> 2-Demethylmenaquinol 8 + CO2 + Diphosphate | cytosol | 2.5.1.74 | - | -
AMMQLT8: S-adenosylmethione:2-demthylmenaquinole methyltransferase (menaquinone 8) | 2-Demethylmenaquinol 8 + S-Adenosyl-L-methionine -> S-Adenosyl-L-homocysteine + H+ + Menaquinol 8 | cytosol | 2.1.1.163 | - | -
2S6HCC: 2 succinyl 6 hydroxy 2 4 cyclohexadiene 1 carboxylate synthase | 2-Oxoglutarate + H+ + Isochorismate <-> 2-Succinyl-6-hydroxy-2,4-cyclohexadiene-1-carboxylate + CO2 + Pyruvate | cytosol | 4.2.99.20, 2.2.1.9 | - | -
SUCBZS: O-succinylbenzoate-CoA synthase | 2-Succinyl-6-hydroxy-2,4-cyclohexadiene-1-carboxylate -> H2O + o-Succinylbenzoate | cytosol | 4.2.1.- | Bacteroides_fragilis_BOB25__.RAST.CDS.1225 | -
SUCBZL: o-succinylbenzoate-CoA ligase | ATP + CoA + o-Succinylbenzoate -> AMP + Diphosphate + O-Succinylbenzoyl-CoA | cytosol | 6.2.1.26 | Bacteroides_fragilis_BOB25__.RAST.CDS.1226 | -
DHNAS: 1,4-dihydroxy-2-naphthoyl-CoA synthase | H+ + O-Succinylbenzoyl-CoA -> 1,4-Dihydroxy-2-naphthoyl-CoA + H2O | cytosol | - | Bacteroides_fragilis_BOB25__.RAST.CDS.1224 | -
NCOAH: 1,4-dihydroxy-2-naphthoyl-CoA hydrolase | 1,4-Dihydroxy-2-naphthoyl-CoA + H2O -> CoA + 1,4-Dihydroxy-2-naphthoate + H+ | cytosol | - | - | -
NPHS: naphthoate synthase | O-Succinylbenzoyl-CoA -> CoA + 1,4-Dihydroxy-2-naphthoate | cytosol | 4.1.3.36 | Bacteroides_fragilis_BOB25__.RAST.CDS.1224 | -
ICHORS: isochorismate synthase | chorismate <-> Isochorismate | cytosol | 5.4.99.6 | Bacteroides_fragilis_BOB25__.RAST.CDS.1221 or Bacteroides_fragilis_BOB25__.RAST.CDS.1221 | -
SEPHCHS: 2-succinyl-5-enolpyruvyl-6-hydroxy-3-cyclohexene-1-carboxylic-acid synthase | 2-Oxoglutarate + H+ + Isochorismate -> 2-Succinyl-5-enolpyruvyl-6-hydroxy-3-cyclohexene-1-carboxylate + CO2 | cytosol | 2.2.1.9 | Bacteroides_fragilis_BOB25__.RAST.CDS.1222 | -